Organism: Saitozyma podzolica. Proteins placed by automatic annotation (unreviewed entries).

Member: ribonucleoside-diphosphate reductase (EC 1.17.4.1). Genes: RNR1 (EHS25_002955, A0A427YCA7)
  a 2'-deoxyribonucleoside 5'-diphosphate + [thioredoxin]-disulfide + H2O = a ribonucleoside 5'-diphosphate + [thioredoxin]-dithiol [RHEA:23252]

Pathway: DNA replication (genetic information processing) in Saitozyma podzolica.
